Organism: Rattus norvegicus (translated from human by orthology)

Regulation collected from pathway and interaction resources:
Foxp3 regulates transcription of [this gene product] [HTRIdb; PMID 20554955]

Target: Ap3m2
Identifier: P53678
Protein name: AP-3 complex subunit mu-2